Aminoacyl-tRNA synthetases in TM7 phylum oral taxon 952 TM7x

Genome GCA_005697395.1 (Other_Bacteria); 21 of 26 orthologous groups present.

- AlaS, Alanyl-tRNA synthetase (COG0013; EC 6.1.1.7): FBF38_02780 (QCT41685.1, 627 aa)
  tRNA(Ala) + L-alanine + ATP = L-alanyl-tRNA(Ala) + AMP + diphosphate
- ArgS, Arginyl-tRNA synthetase (COG0018; EC 6.1.1.19): FBF38_00235 (QCT41218.1, 543 aa)
  tRNA(Arg) + L-arginine + ATP = L-arginyl-tRNA(Arg) + AMP + diphosphate
- AspS, Aspartyl-tRNA synthetase (COG0173; EC 6.1.1.12): FBF38_03360 (QCT41784.1, 613 aa)
  tRNA(Asp) + L-aspartate + ATP = L-aspartyl-tRNA(Asp) + AMP + diphosphate
- CysS, Cysteinyl-tRNA synthetase (COG0215; EC 6.1.1.16): FBF38_01540 (QCT41460.1, 477 aa)
  tRNA(Cys) + L-cysteine + ATP = L-cysteinyl-tRNA(Cys) + AMP + diphosphate
- GatA, Asp-tRNAAsn/Glu-tRNAGln amidotransferase A subunit or related amidase (COG0154; EC 6.3.5.7): FBF38_02365 (QCT41609.1, 456 aa)
  L-glutamyl-tRNA(Gln) + L-glutamine + ATP + H2O = L-glutaminyl-tRNA(Gln) + L-glutamate + ADP + phosphate + H(+)
- GatB, Asp-tRNAAsn/Glu-tRNAGln amidotransferase B subunit (COG0064): FBF38_02355 (QCT41607.1, 487 aa)
- GatC, Asp-tRNAAsn/Glu-tRNAGln amidotransferase C subunit (COG0721): FBF38_02370 (QCT41610.1, 95 aa)
- GRS1, Glycyl-tRNA synthetase (COG0423; EC 6.1.1.14): FBF38_01110 (QCT41381.1, 522 aa)
  tRNA(Gly) + glycine + ATP = glycyl-tRNA(Gly) + AMP + diphosphate
- HisS, Histidyl-tRNA synthetase (COG0124; EC 6.1.1.21): FBF38_02100 (QCT41564.1, 444 aa)
  tRNA(His) + L-histidine + ATP = L-histidyl-tRNA(His) + AMP + diphosphate + H(+)
- IleS, Isoleucyl-tRNA synthetase (COG0060; EC 6.1.1.5): FBF38_00810 (QCT41321.1, 1002 aa)
  tRNA(Ile) + L-isoleucine + ATP = L-isoleucyl-tRNA(Ile) + AMP + diphosphate
- LeuS, Leucyl-tRNA synthetase (COG0495; EC 6.1.1.4): FBF38_02605 (QCT41654.1, 828 aa)
  tRNA(Leu) + L-leucine + ATP = L-leucyl-tRNA(Leu) + AMP + diphosphate
- LysU, Lysyl-tRNA synthetase (class II) (COG1190; EC 6.1.1.6): FBF38_00940 (QCT41347.1, 500 aa)
  tRNA(Lys) + L-lysine + ATP = L-lysyl-tRNA(Lys) + AMP + diphosphate
- MetG, Methionyl-tRNA synthetase (COG0143; EC 6.1.1.10): FBF38_02820 (QCT41692.1, 503 aa)
  tRNA(Met) + L-methionine + ATP = L-methionyl-tRNA(Met) + AMP + diphosphate
- PheS, Phenylalanyl-tRNA synthetase alpha subunit (COG0016; EC 6.1.1.20): FBF38_02515 (QCT41637.1, 347 aa)
  tRNA(Phe) + L-phenylalanine + ATP = L-phenylalanyl-tRNA(Phe) + AMP + diphosphate + H(+)
- PheT, Phenylalanyl-tRNA synthetase beta subunit (COG0072; EC 6.1.1.20): FBF38_02455 (QCT41625.1, 855 aa)
  tRNA(Phe) + L-phenylalanine + ATP = L-phenylalanyl-tRNA(Phe) + AMP + diphosphate + H(+)
- ProS, Prolyl-tRNA synthetase (COG0442; EC 6.1.1.15): FBF38_00930 (QCT41345.1, 415 aa)
  tRNA(Pro) + L-proline + ATP = L-prolyl-tRNA(Pro) + AMP + diphosphate
- SerS, Seryl-tRNA synthetase (COG0172; EC 6.1.1.11): FBF38_00985 (QCT41356.1, 413 aa)
  (1) tRNA(Ser) + L-serine + ATP = L-seryl-tRNA(Ser) + AMP + diphosphate + H(+). (2) tRNA(Sec) + L-serine + ATP = L-seryl-tRNA(Sec) + AMP + diphosphate + H(+)
- TrpS, Tryptophanyl-tRNA synthetase (COG0180; EC 6.1.1.2): FBF38_01755 (QCT41497.1, 370 aa)
  tRNA(Trp) + L-tryptophan + ATP = L-tryptophyl-tRNA(Trp) + AMP + diphosphate + H(+)
- TyrS, Tyrosyl-tRNA synthetase (COG0162; EC 6.1.1.1): FBF38_02240 (QCT41585.1, 406 aa)
  tRNA(Tyr) + L-tyrosine + ATP = L-tyrosyl-tRNA(Tyr) + AMP + diphosphate + H(+)
- ThrS, Threonyl-tRNA synthetase (COG0441; EC 6.1.1.3): FBF38_00505 (QCT41269.1, 603 aa)
  tRNA(Thr) + L-threonine + ATP = L-threonyl-tRNA(Thr) + AMP + diphosphate + H(+)
- ValS, Valyl-tRNA synthetase (COG0525; EC 6.1.1.9): FBF38_00155 (QCT41855.1, 851 aa)
  tRNA(Val) + L-valine + ATP = L-valyl-tRNA(Val) + AMP + diphosphate
Not found in this genome: AsnS (COG0017), GlyS (COG0751), GlyQ (COG0752), LysS (COG1384), SepRS (COG2024)
